Organism: Fragaria vesca
Source: MapMan bin assignment (PLAZA 5.0)

Polymerase alpha complex (4):
FvH4_1g22730, FvH4_4g14550, FvH4_4g24380, FvH4_5g04460

Polymerase delta complex (4):
FvH4_6g22330, FvH4_1g24660, FvH4_3g18120, FvH4_1g22780

Polymerase epsilon complex (3):
FvH4_3g24950, FvH4_3g29570, FvH4_5g17980

Platform (8):
FvH4_5g01730, FvH4_3g37710, FvH4_4g13930, FvH4_2g04970, FvH4_6g24870, FvH4_2g27410, FvH4_2g27570, FvH4_3g28250

Binding RPA complex (7):
FvH4_1g08261, FvH4_2g12760, FvH4_2g36940, FvH4_4g08140, FvH4_5g13771, FvH4_5g23941, FvH4_6g18910

MapMan bin: Cell cycle organisation > DNA replication > elongation
Identifier: 13.2.3
Parent bin: Cell cycle organisation > DNA replication
Child terms with annotated genes: Cell cycle organisation > DNA replication > elongation > DNA polymerase alpha complex (4); Cell cycle organisation > DNA replication > elongation > DNA polymerase delta complex (4); Cell cycle organisation > DNA replication > elongation > DNA polymerase epsilon complex (3); Cell cycle organisation > DNA replication > elongation > DNA-tracking platform (8); Cell cycle organisation > DNA replication > elongation > single-stranded-DNA binding RPA complex (7)
